Fatty acid biosynthesis in Brevibacillus borstelensis AK1

Class: Lipid metabolism. Proteins placed by automatic annotation (unreviewed entries).

Member: beta-ketoacyl-[acyl-carrier-protein] synthase III (EC 2.3.1.180); branched-chain beta-ketoacyl-[acyl-carrier-protein] synthase (EC 2.3.1.300). Genes: fabH (I532_01870, M8DDC1), fabH (I532_08502, M8E0I3)
  malonyl-[ACP] + acetyl-CoA + H(+) = 3-oxobutanoyl-[ACP] + CO2 + CoA [RHEA:12080]
  2-methylpropanoyl-CoA + malonyl-[ACP] + H(+) = 4-methyl-3-oxopentanoyl-[ACP] + CO2 + CoA [RHEA:42268]
  3-methylbutanoyl-CoA + malonyl-[ACP] + H(+) = 5-methyl-3-oxohexanoyl-[ACP] + CO2 + CoA [RHEA:42272]
  (2S)-2-methylbutanoyl-CoA + malonyl-[ACP] + H(+) = (4S)-4-methyl-3-oxohexanoyl-[ACP] + CO2 + CoA [RHEA:42276]
Member: 3-oxoacyl-[acyl-carrier-protein] reductase (EC 1.1.1.100). Genes: I532_01860 (M8DLE5)
  a (3R)-hydroxyacyl-[ACP] + NADP(+) = a 3-oxoacyl-[ACP] + NADPH + H(+) [RHEA:17397]
Member: beta-ketoacyl-[acyl-carrier-protein] synthase I (EC 2.3.1.41); beta-ketoacyl-[acyl-carrier-protein] synthase II (EC 2.3.1.179). Genes: I532_15616 (M8D687), I532_16928 (M8DDV9), I532_01850 (M8EFQ3)
  a fatty acyl-[ACP] + malonyl-[ACP] + H(+) = a 3-oxoacyl-[ACP] + holo-[ACP] + CO2 [RHEA:22836]
  (9Z)-hexadecenoyl-[ACP] + malonyl-[ACP] + H(+) = 3-oxo-(11Z)-octadecenoyl-[ACP] + holo-[ACP] + CO2 [RHEA:55040]
Other members. Genes: I532_06980 (M8DJG0), I532_05445 (M8E2C4), acpP (I532_01855, M8E4U9)
